(S)-allantoin degradation in Acrocarpospora corrugata

Class: Nitrogen metabolism. Proteins placed by automatic annotation (unreviewed entries).

Sub-pathway: (S)-ureidoglycolate from allantoate (aminidohydrolase route)
Step 1 of 1: allantoicase (EC 3.5.3.4). Genes: alc (Acor_09800, A0A5M3VQ56)
  allantoate + H2O = (S)-ureidoglycolate + urea [RHEA:11016]
